Clusters of the STRING functional association network
Organism: Oryzias latipes

POLB-Dependent Long Patch Base Excision Repair, and Peptidyl-glutamate ADP-deribosylation: H2L5X6_ORYLA, LOC101162660, LOC101157479, LOC101173419, wdfy3, macrod1, ENSORLP00000033776, adprhl2, oard1, LOC101156200, parp2
POLB-Dependent Long Patch Base Excision Repair: LOC101162660, LOC101157479, LOC101173419, ENSORLP00000033776, LOC101156200, parp2
Mixed, incl. Protein mono-ADP-ribosyltransferase PARP4, and AMOP domain: LOC100125535, LOC101166401, H2MVB5_ORYLA, mvp, LOC101159702
Hairy Orange, and Interferon-induced 6-16 family: LOC101170936, LOC101165413, LOC100049437, LOC110017567, prr7
Mixed, incl. Regulation of viral transcription, and TRIM45/56/19: LOC101163206, H2LQ44_ORYLA, LOC101164387, trim45, LOC101163515, sting1, LOC101154974, trim8, trim13, adarb1, LOC101171892, ENSORLP00000028306, ENSORLP00000029730, LOC111947643, LOC101157185, LOC105354329, LOC111948975, ENSORLP00000038364, mroh1, trim32, LOC101172650, LOC101160671, LOC101170891, mavs
Mixed, incl. Regulation of viral transcription, and TRIM45/56/19: LOC101164387, trim45, LOC101163515, sting1, trim8, trim13, adarb1, LOC101171892, ENSORLP00000029730, LOC111947643, LOC101157185, LOC105354329, LOC111948975, mroh1, trim32, LOC101172650, LOC101160671, LOC101170891, mavs
Mixed, incl. Regulation of innate immune responses to cytosolic DNA, and Caspase recruitment domain: sting1, trim8, trim13, ENSORLP00000029730, LOC101157185, trim32, mavs
Mixed, incl. C6 deamination of adenosine, and TRIM45/56/19: adarb1, LOC101171892, LOC111947643, LOC111948975, LOC101160671, LOC101170891
RSC-type complex: H2L6B3_ORYLA, H2MWV0_ORYLA, ENSORLP00000028540, ENSORLP00000033397, ENSORLP00000040687
Mixed, incl. RHOV GTPase cycle, and Rho (Ras homology) subfamily of Ras-like small GTPases: pak4, ARHGDIA, H2L8C2_ORYLA, LOC101158884, LOC105354522, Rhoh, LOC101156802, LOC101164658, PAK3, LOC101159453, anln, iqgap2, nck1, rhou, LOC101169742, CDC42, LOC101166510, RHOB, LOC101159451, LOC101170064, arhgap1, pak5, pak1, rhov, VAV1, iqgap1, LOC101168783, LOC101166052, arhgef6, vav2, ENSORLP00000033381, LOC101164400, LOC101160539, ABR, LOC101169249, prex1, LOC101162186, ENSORLP00000037819, VAV3, ARHGEF4, LOC101172451, ENSORLP00000039167, ENSORLP00000039489, nck2, pak2, diaph3, LOC101163549, git2, git1, LOC101174366, LOC101164373
Mixed, incl. RHOV GTPase cycle, and RasGAP C-terminus: pak4, H2L8C2_ORYLA, LOC101158884, LOC101156802, LOC101164658, PAK3, LOC101159453, anln, iqgap2, nck1, rhou, LOC101169742, CDC42, LOC101166510, LOC101159451, LOC101170064, arhgap1, pak5, pak1, rhov, iqgap1, arhgef6, ENSORLP00000033381, LOC101164400, LOC101160539, ABR, LOC101169249, LOC101162186, ENSORLP00000037819, ENSORLP00000039167, ENSORLP00000039489, nck2, pak2, diaph3, git2, git1, LOC101164373
RHOV GTPase cycle, and RasGAP C-terminus: pak4, H2L8C2_ORYLA, LOC101156802, LOC101164658, PAK3, LOC101159453, anln, iqgap2, nck1, rhou, CDC42, LOC101166510, LOC101159451, LOC101170064, arhgap1, pak5, pak1, rhov, iqgap1, arhgef6, LOC101164400, LOC101160539, LOC101169249, ENSORLP00000037819, ENSORLP00000039167, ENSORLP00000039489, nck2, pak2, diaph3, git2, git1, LOC101164373
Mixed, incl. p21 activated kinase binding domain, and RhoGEF 6/7, PH domain: pak4, LOC101156802, PAK3, LOC101159453, nck1, rhou, LOC101166510, LOC101159451, pak5, pak1, rhov, arhgef6, LOC101169249, nck2, pak2, git2, git1
p21 activated kinase binding domain, and RhoGEF 6/7, PH domain: LOC101156802, PAK3, nck1, LOC101166510, pak5, pak1, arhgef6, LOC101169249, nck2, pak2, git1
p21 activated kinase binding domain, and Cytoplasmic protein NCK: PAK3, nck1, pak1, LOC101169249, nck2, pak2
RhoGEF 6/7, PH domain, and GIT, Spa2 homology (SHD) domain: LOC101156802, LOC101166510, pak5, arhgef6, git1
Mixed, incl. Establishment of epithelial cell apical/basal polarity, and RasGAP C-terminus: H2L8C2_ORYLA, LOC101164658, anln, iqgap2, CDC42, LOC101170064, arhgap1, iqgap1, LOC101164400, LOC101160539, ENSORLP00000037819, ENSORLP00000039167, ENSORLP00000039489, diaph3, LOC101164373
Mixed, incl. Anillin, PH domain, and Diaphanous, GTPase-binding domain superfamily: LOC101164658, anln, arhgap1, LOC101160539, diaph3
Unconventional class IX myosin, and RasGAP C-terminus: H2L8C2_ORYLA, LOC101170064, ENSORLP00000037819, ENSORLP00000039167, ENSORLP00000039489, LOC101164373
Mixed, incl. Vav, PH domain, and Rho protein GDP-dissociation inhibitor: ARHGDIA, LOC105354522, Rhoh, RHOB, VAV1, LOC101168783, LOC101166052, vav2, prex1, VAV3, ARHGEF4, LOC101172451, LOC101163549, LOC101174366
Vav, PH domain, and Regulation of neutrophil migration: LOC105354522, VAV1, vav2, VAV3, LOC101163549
Rho protein GDP-dissociation inhibitor, and Skeletal muscle satellite cell migration: ARHGDIA, Rhoh, RHOB, LOC101168783, LOC101166052
RHO GTPases Activate ROCKs, and Rho GTPase-activating protein, FF domain: pkn2, arhgap35, LOC101155194, LOC101169478, arhgap5, LOC101173444, arhgef2, LOC101158607, LOC101172697, LOC101167618, pkn1, LOC101159676, rock1
Serine/threonine-protein kinase N, first HR1 domain, and Rho-associated protein kinase 1/2: pkn2, LOC101173444, LOC101158607, LOC101172697, pkn1, LOC101159676, rock1
Rho GTPase-activating protein, FF domain, and Skeletal muscle satellite cell migration: arhgap35, LOC101155194, LOC101169478, arhgap5, arhgef2, LOC101167618
Mixed, incl. Diaphanous FH3 Domain, and Profilin: LOC101165461, LOC105354922, LOC101161232, fmnl3, LOC101155268, LOC101166499, LOC101159717, LOC110014877, daam1, daam2, LOC101155891, LOC101171101, LOC101174346, ENSORLP00000032427, ENSORLP00000032620, cdc42bpb, ENSORLP00000039205, diaph2, ENSORLP00000039787, LOC101165675, DIAPH1, fmnl2, LOC101169411, ENSORLP00000045719
Diaphanous FH3 Domain, and Profilin: LOC101161232, fmnl3, LOC101166499, daam1, daam2, LOC101155891, LOC101171101, ENSORLP00000039205, diaph2, LOC101165675, DIAPH1, fmnl2, ENSORLP00000045719
Diaphanous FH3 Domain, and Profilin: LOC101161232, LOC101166499, daam1, daam2, LOC101155891, LOC101171101, diaph2, DIAPH1
Mostly uncharacterized, incl. Anillin, PH domain, and KELK-motif containing domain: LOC101165461, LOC105354922, LOC101155268, LOC101159717, LOC110014877, LOC101174346, ENSORLP00000032427, ENSORLP00000032620, cdc42bpb, ENSORLP00000039787, LOC101169411
Mixed, incl. Anillin, PH domain, and Neuromuscular junction development, skeletal muscle fiber: LOC101165461, LOC101155268, LOC110014877, LOC101174346, ENSORLP00000032427, LOC101169411
Mixed, incl. DOCK N-terminus, and PTK6 Regulates RHO GTPases, RAS GTPase and MAP kinases: LOC101169868, DOCK2, LOC101164837, ARHGEF26, LOC101166779, H2LP85_ORYLA, ptk2b, nedd9, cass4, crk, dock1, LOC101165978, dock4, crkl, LOC101162944, dock5, LOC101156647, rapgef1, bcar1, H2MY81_ORYLA, TGFB1I1, LOC101158464, LOC101157047, LOC110016423, ptk2, dock3, LOC101171200, LOC101159601, LOC101173701
Mixed, incl. CRK, C-terminal SH3 domain, and Serine rich protein interaction domain: nedd9, cass4, crk, dock1, crkl, rapgef1, bcar1, H2MY81_ORYLA, TGFB1I1, LOC101158464, LOC101157047, LOC110016423, ptk2
CRK, C-terminal SH3 domain, and Serine rich protein interaction domain: crk, dock1, crkl, rapgef1, bcar1, LOC110016423
DOCK N-terminus, and ELMO, armadillo-like helical domain: LOC101169868, ARHGEF26, H2LP85_ORYLA, LOC101165978, dock4, LOC101162944, dock5, LOC101156647, dock3, LOC101173701
ELMO, armadillo-like helical domain, and Dedicator of cytokinesis B, C2 domain: LOC101169868, dock4, LOC101162944, LOC101156647, dock3
RHO GTPases Activate WASPs and WAVEs, and Negative regulation of multicellular organism growth: abi2, arpc2, LOC101157122, H2L8Z5_ORYLA, Ankrd26, LOC101155832, actr2, scrn2, WHAMM, STAC2, LOC101158395, LOC101162164, LOC101163273, LOC101160681, LOC101166620, LOC101169609, LOC101164818, LOC101157161, STAC2-2, LOC101165595, wasf3, arpc1a, LOC101168921, arpc5, LOC101170217, arpc3, wasf2, LOC101161003, LOC101171654, LOC101168883, was, LOC101175519, LOC101155648, LOC101169438, LOC101158771, scrn3, nckipsd, nckap1, Brk1, LOC101167426, BAIAP2, LOC101159814, LOC101159016, LOC101159909, ENSORLP00000036561, ABI1, gpbar1, LOC101175028, wasf1, wasl, ENSORLP00000043858
RHO GTPases Activate WASPs and WAVEs, and Peptidase family C69: abi2, arpc2, LOC101157122, H2L8Z5_ORYLA, Ankrd26, LOC101155832, actr2, scrn2, WHAMM, LOC101158395, LOC101162164, LOC101163273, LOC101160681, LOC101169609, LOC101164818, LOC101157161, LOC101165595, wasf3, arpc1a, LOC101168921, arpc5, LOC101170217, arpc3, wasf2, LOC101161003, was, LOC101175519, LOC101155648, LOC101169438, LOC101158771, scrn3, nckipsd, nckap1, Brk1, LOC101167426, BAIAP2, LOC101159814, LOC101159016, LOC101159909, ENSORLP00000036561, ABI1, gpbar1, LOC101175028, wasf1, wasl, ENSORLP00000043858
RHO GTPases Activate WASPs and WAVEs: abi2, arpc2, LOC101157122, LOC101155832, actr2, WHAMM, LOC101158395, LOC101162164, LOC101163273, LOC101160681, LOC101169609, LOC101164818, LOC101157161, LOC101165595, wasf3, arpc1a, LOC101168921, arpc5, LOC101170217, arpc3, wasf2, LOC101161003, was, LOC101175519, LOC101155648, LOC101169438, LOC101158771, nckipsd, nckap1, Brk1, LOC101167426, BAIAP2, LOC101159814, LOC101159016, LOC101159909, ENSORLP00000036561, ABI1, gpbar1, LOC101175028, wasf1, wasl
Arp2/3 protein complex, and WASP family, EVH1 domain: arpc2, LOC101157122, LOC101155832, actr2, WHAMM, LOC101158395, LOC101162164, LOC101163273, LOC101157161, arpc1a, LOC101168921, arpc5, arpc3, was, LOC101155648, LOC101158771, nckipsd, LOC101167426, LOC101159909, ENSORLP00000036561, gpbar1, wasl
Arp2/3 protein complex: arpc2, LOC101157122, LOC101155832, actr2, arpc1a, arpc5, arpc3, LOC101158771, LOC101167426, LOC101159909, ENSORLP00000036561, wasl
